Organism: Duganella fentianensis. Proteins placed by automatic annotation (unreviewed entries).

Sub-pathway: L-homoserine from L-aspartate
Step 1 of 3: aspartate kinase (EC 2.7.2.4). Genes: GTP23_06605 (A0A845HTH8)
  L-aspartate + ATP = 4-phospho-L-aspartate + ADP [RHEA:23776]
Step 2 of 3: aspartate-semialdehyde dehydrogenase (EC 1.2.1.11). Genes: asd (GTP23_04730, A0A845HXB9)
  L-aspartate 4-semialdehyde + phosphate + NADP(+) = 4-phospho-L-aspartate + NADPH + H(+) [RHEA:24284]

Sub-pathway: L-methionine from L-homocysteine (MetE route)
Step 1 of 1: 5-methyltetrahydropteroyltriglutamate--homocysteine S-methyltransferase (EC 2.1.1.14). Genes: metE (GTP23_14915, A0A845I3F8)
  5-methyltetrahydropteroyltri-L-glutamate + L-homocysteine = tetrahydropteroyltri-L-glutamate + L-methionine [RHEA:21196]

Sub-pathway: L-methionine from L-homocysteine (MetH route)
Step 1 of 1: methionine synthase (EC 2.1.1.13). Genes: metH (GTP23_17430, A0A845I671)
  (6S)-5-methyl-5,6,7,8-tetrahydrofolate + L-homocysteine = (6S)-5,6,7,8-tetrahydrofolate + L-methionine [RHEA:11172]

Sub-pathway: O-succinyl-L-homoserine from L-homoserine
Step 1 of 1: homoserine O-succinyltransferase (EC 2.3.1.46). Genes: metXS (GTP23_17210, A0A845HZI7)
  L-homoserine + succinyl-CoA = O-succinyl-L-homoserine + CoA [RHEA:22008]

Not placed at a step:
Other members. Genes: GTP23_04945 (A0A845HTS1)

Pathway: L-methionine biosynthesis via de novo pathway (amino-acid biosynthesis) in Duganella fentianensis.
